One subsystem of AGORA2 Proteus vulgaris ATCC 49132, a genome-scale metabolic model of Proteus vulgaris ATCC 49132, version 2.01: 119 reactions and 11 genes (part 1 of 2).
Reactions are grouped by the subsystem they have in other AGORA2 strains.

1. enoyl-[acyl-carrier-protein] reductase (NADH) (n-C10:0), EC 1.3.1.9
   proton + Nicotinamide adenine dinucleotide - reduced + trans-Dec-2-enoyl-[acyl-carrier protein] -> Decanoyl-ACP (n-C10:0ACP) + Nicotinamide adenine dinucleotide  (cytoplasm)
   Genes: Proteus_vulgaris_ATCC_49132__.RAST.CDS.2774

2. 3-oxoacyl-[acyl-carrier-protein] synthase (n-C12:0), EC 2.3.1.41
   Decanoyl-ACP (n-C10:0ACP) + proton + Malonyl-[acyl-carrier protein] -> 3-Oxododecanoyl-[acyl-carrier protein] + acyl carrier protein + Carbon dioxide  (cytoplasm)
   Genes: (Proteus_vulgaris_ATCC_49132__.RAST.CDS.3001 and Proteus_vulgaris_ATCC_49132__.RAST.CDS.3005) or Proteus_vulgaris_ATCC_49132__.RAST.CDS.1929

3. 3-oxoacyl-[acyl-carrier-protein] reductase (n-C12:0), EC 1.1.1.100
   3-Oxododecanoyl-[acyl-carrier protein] + proton + Nicotinamide adenine dinucleotide phosphate - reduced <-> (R)-3-Hydroxydodecanoyl-[acyl-carrier protein] + Nicotinamide adenine dinucleotide phosphate  (cytoplasm)
   Genes: Proteus_vulgaris_ATCC_49132__.RAST.CDS.637 or Proteus_vulgaris_ATCC_49132__.RAST.CDS.3003

4. Fatty-acyl-ACP synthase (n-C14:0ACP), reversed
   acyl carrier protein + Carbon dioxide + Water + Myristoyl-ACP (n-C14:0ACP) + 2 Nicotinamide adenine dinucleotide phosphate -> Dodecanoyl-ACP (n-C12:0ACP) + 3 proton + Malonyl-[acyl-carrier protein] + 2 Nicotinamide adenine dinucleotide phosphate - reduced  (cytoplasm)

5. 3-oxoacyl-[acyl-carrier-protein] synthase (n-C14:0), EC 2.3.1.41
   Dodecanoyl-ACP (n-C12:0ACP) + proton + Malonyl-[acyl-carrier protein] -> 3-Oxotetradecanoyl-[acyl-carrier protein] + acyl carrier protein + Carbon dioxide  (cytoplasm)
   Genes: (Proteus_vulgaris_ATCC_49132__.RAST.CDS.3001 and Proteus_vulgaris_ATCC_49132__.RAST.CDS.3005) or Proteus_vulgaris_ATCC_49132__.RAST.CDS.1929

6. 3-oxoacyl-[acyl-carrier-protein] reductase (n-C14:0), EC 1.1.1.100
   3-Oxotetradecanoyl-[acyl-carrier protein] + proton + Nicotinamide adenine dinucleotide phosphate - reduced <-> (R)-3-Hydroxytetradecanoyl-[acyl-carrier protein] + Nicotinamide adenine dinucleotide phosphate  (cytoplasm)
   Genes: Proteus_vulgaris_ATCC_49132__.RAST.CDS.3003 or Proteus_vulgaris_ATCC_49132__.RAST.CDS.637

7. 3-oxoacyl-[acyl-carrier-protein] synthase (n-C10:0), EC 2.3.1.41
   proton + Malonyl-[acyl-carrier protein] + Octanoyl-ACP (n-C8:0ACP) -> 3-Oxodecanoyl-[acyl-carrier protein] + acyl carrier protein + Carbon dioxide  (cytoplasm)
   Genes: (Proteus_vulgaris_ATCC_49132__.RAST.CDS.3001 and Proteus_vulgaris_ATCC_49132__.RAST.CDS.3005) or Proteus_vulgaris_ATCC_49132__.RAST.CDS.1929

8. 3-oxoacyl-[acyl-carrier-protein] reductase (n-C10:0), EC 1.1.1.100
   3-Oxodecanoyl-[acyl-carrier protein] + proton + Nicotinamide adenine dinucleotide phosphate - reduced <-> (R)-3-Hydroxydecanoyl-[acyl-carrier protein] + Nicotinamide adenine dinucleotide phosphate  (cytoplasm)
   Genes: Proteus_vulgaris_ATCC_49132__.RAST.CDS.637 or Proteus_vulgaris_ATCC_49132__.RAST.CDS.3003

9. 10-methyl-undecanoyl-ACPmalonyl-[acyl-carrier-protein] C-acyltransferase (decarboxylating), EC 2.3.1.41
   10-methyl-undecanoyl-ACP + proton + Malonyl-[acyl-carrier protein] -> 12-methyl-3-oxo-tridecanoyl-ACP + acyl carrier protein + Carbon dioxide  (cytoplasm)
   Genes: Proteus_vulgaris_ATCC_49132__.RAST.CDS.3005 and Proteus_vulgaris_ATCC_49132__.RAST.CDS.3001

10. 12-methyl-3-oxo-tridecanoyl-ACPNADP+ oxidoreductase, EC 1.1.1.100
   12-methyl-3-oxo-tridecanoyl-ACP + proton + Nicotinamide adenine dinucleotide phosphate - reduced <-> 12-methyl-3-hydroxy-tridecanoyl-ACP + Nicotinamide adenine dinucleotide phosphate  (cytoplasm)
   Genes: Proteus_vulgaris_ATCC_49132__.RAST.CDS.3003 or Proteus_vulgaris_ATCC_49132__.RAST.CDS.637

11. 10-methyl-dodecanoyl-ACPmalonyl-[acyl-carrier-protein] C-acyltransferase (decarboxylating), EC 2.3.1.41
   10-methyl-dodecanoyl-ACP + proton + Malonyl-[acyl-carrier protein] -> 12-methyl-3-oxo-tetra-decanoyl-ACP + acyl carrier protein + Carbon dioxide  (cytoplasm)
   Genes: Proteus_vulgaris_ATCC_49132__.RAST.CDS.3001 and Proteus_vulgaris_ATCC_49132__.RAST.CDS.3005

12. 12-methyl-3-oxo-tetra-decanoyl-ACPNADP+ oxidoreductase, EC 1.1.1.100
   12-methyl-3-oxo-tetra-decanoyl-ACP + proton + Nicotinamide adenine dinucleotide phosphate - reduced <-> 12-methyl-3-hydroxy-tetra-decanoyl-ACP + Nicotinamide adenine dinucleotide phosphate  (cytoplasm)
   Genes: Proteus_vulgaris_ATCC_49132__.RAST.CDS.637 or Proteus_vulgaris_ATCC_49132__.RAST.CDS.3003

13. 12-methyl-3-hydroxy-tetra-decanoyl-ACP hydro-lyase, EC 4.2.1.59
   12-methyl-3-hydroxy-tetra-decanoyl-ACP -> 12-methyl-trans-tetra-dec-2-enoyl-ACP + Water  (cytoplasm)

14. 12-methyl-trans-tetra-dec-2-enoyl-ACPNAD+ oxidoreductase (A-specific), EC 1.3.1.9
   12-methyl-trans-tetra-dec-2-enoyl-ACP + proton + Nicotinamide adenine dinucleotide - reduced -> 12-methyl-tetra-decanoyl-ACP + Nicotinamide adenine dinucleotide  (cytoplasm)
   Genes: Proteus_vulgaris_ATCC_49132__.RAST.CDS.2774

15. 12-methyl-tetra-decanoyl-ACPmalonyl-[acyl-carrier-protein] C-acyltransferase (decarboxylating), EC 2.3.1.41
   12-methyl-tetra-decanoyl-ACP + proton + Malonyl-[acyl-carrier protein] -> 14-methyl-3-oxo-hexa-decanoyl-ACP + acyl carrier protein + Carbon dioxide  (cytoplasm)
   Genes: Proteus_vulgaris_ATCC_49132__.RAST.CDS.3005 and Proteus_vulgaris_ATCC_49132__.RAST.CDS.3001

16. 14-methyl-3-oxo-hexa-decanoyl-ACPNADP+ oxidoreductase, EC 1.1.1.100
   14-methyl-3-oxo-hexa-decanoyl-ACP + proton + Nicotinamide adenine dinucleotide phosphate - reduced <-> 14-methyl-3-hydroxy-hexa-decanoyl-ACP + Nicotinamide adenine dinucleotide phosphate  (cytoplasm)
   Genes: Proteus_vulgaris_ATCC_49132__.RAST.CDS.3003 or Proteus_vulgaris_ATCC_49132__.RAST.CDS.637

17. 14-methyl-3-hydroxy-hexa-decanoyl-ACP hydro-lyase, EC 4.2.1.59
   14-methyl-3-hydroxy-hexa-decanoyl-ACP -> 14-methyl-trans-hexa-dec-2-enoyl-ACP + Water  (cytoplasm)

18. 14-methyl-trans-hexa-dec-2-enoyl-ACPNAD+ oxidoreductase (A-specific), EC 1.3.1.9
   14-methyl-trans-hexa-dec-2-enoyl-ACP + proton + Nicotinamide adenine dinucleotide - reduced -> 14-methyl-hexa-decanoyl-ACP + Nicotinamide adenine dinucleotide  (cytoplasm)
   Genes: Proteus_vulgaris_ATCC_49132__.RAST.CDS.2774

19. 11-methyl-dodecanoyl-ACPmalonyl-[acyl-carrier-protein] C-acyltransferase (decarboxylating), EC 2.3.1.41
   11-methyl-dodecanoyl-ACP + proton + Malonyl-[acyl-carrier protein] -> 13-methyl-3-oxo-tetra-decanoyl-ACP + acyl carrier protein + Carbon dioxide  (cytoplasm)
   Genes: Proteus_vulgaris_ATCC_49132__.RAST.CDS.3001 and Proteus_vulgaris_ATCC_49132__.RAST.CDS.3005

20. 13-methyl-3-oxo-tetra-decanoyl-ACPNADP+ oxidoreductase, EC 1.1.1.100
   13-methyl-3-oxo-tetra-decanoyl-ACP + proton + Nicotinamide adenine dinucleotide phosphate - reduced <-> 13-methyl-3-hydroxy-tetra-decanoyl-ACP + Nicotinamide adenine dinucleotide phosphate  (cytoplasm)
   Genes: Proteus_vulgaris_ATCC_49132__.RAST.CDS.637 or Proteus_vulgaris_ATCC_49132__.RAST.CDS.3003

21. 13-methyl-3-hydroxy-tetra-decanoyl-ACP hydro-lyase, EC 4.2.1.59
   13-methyl-3-hydroxy-tetra-decanoyl-ACP -> 13-methyl-trans-tetra-dec-2-enoyl-ACP + Water  (cytoplasm)

22. 13-methyl-trans-tetra-dec-2-enoyl-ACPNAD+ oxidoreductase (A-specific), EC 1.3.1.9
   13-methyl-trans-tetra-dec-2-enoyl-ACP + proton + Nicotinamide adenine dinucleotide - reduced -> 13-methyl-tetra-decanoyl-ACP + Nicotinamide adenine dinucleotide  (cytoplasm)
   Genes: Proteus_vulgaris_ATCC_49132__.RAST.CDS.2774

23. 13-methyl-tetra-decanoyl-ACPmalonyl-[acyl-carrier-protein] C-acyltransferase (decarboxylating), EC 2.3.1.41
   13-methyl-tetra-decanoyl-ACP + proton + Malonyl-[acyl-carrier protein] -> 15-methyl-3-oxo-hexa-decanoyl-ACP + acyl carrier protein + Carbon dioxide  (cytoplasm)
   Genes: Proteus_vulgaris_ATCC_49132__.RAST.CDS.3005 and Proteus_vulgaris_ATCC_49132__.RAST.CDS.3001

24. 15-methyl-3-oxo-hexa-decanoyl-ACPNADP+ oxidoreductase, EC 1.1.1.100
   15-methyl-3-oxo-hexa-decanoyl-ACP + proton + Nicotinamide adenine dinucleotide phosphate - reduced <-> 15-methyl-3-hydroxy-hexa-decanoyl-ACP + Nicotinamide adenine dinucleotide phosphate  (cytoplasm)
   Genes: Proteus_vulgaris_ATCC_49132__.RAST.CDS.3003 or Proteus_vulgaris_ATCC_49132__.RAST.CDS.637

25. 15-methyl-3-hydroxy-hexa-decanoyl-ACP hydro-lyase, EC 4.2.1.59
   15-methyl-3-hydroxy-hexa-decanoyl-ACP -> 15-methyl-trans-hexa-dec-2-enoyl-ACP + Water  (cytoplasm)

26. 15-methyl-trans-hexa-dec-2-enoyl-ACPNAD+ oxidoreductase (A-specific), EC 1.3.1.9
   15-methyl-trans-hexa-dec-2-enoyl-ACP + proton + Nicotinamide adenine dinucleotide - reduced -> 15-methyl-hexa-decanoyl-ACP + Nicotinamide adenine dinucleotide  (cytoplasm)
   Genes: Proteus_vulgaris_ATCC_49132__.RAST.CDS.2774

27. 12-methyl-tridecanoyl-ACPmalonyl-[acyl-carrier-protein] C-acyltransferase (decarboxylating), EC 2.3.1.41
   12-methyl-tridecanoyl-ACP + proton + Malonyl-[acyl-carrier protein] -> 14-methyl-3-oxo-pentadecanoyl-ACP + acyl carrier protein + Carbon dioxide  (cytoplasm)
   Genes: Proteus_vulgaris_ATCC_49132__.RAST.CDS.3005 and Proteus_vulgaris_ATCC_49132__.RAST.CDS.3001

28. 14-methyl-3-oxo-pentadecanoyl-ACPNADP+ oxidoreductase, EC 1.1.1.100
   14-methyl-3-oxo-pentadecanoyl-ACP + proton + Nicotinamide adenine dinucleotide phosphate - reduced <-> 14-methyl-3-hydroxy-pentadecanoyl-ACP + Nicotinamide adenine dinucleotide phosphate  (cytoplasm)
   Genes: Proteus_vulgaris_ATCC_49132__.RAST.CDS.3003 or Proteus_vulgaris_ATCC_49132__.RAST.CDS.637

29. 3-oxoacyl-[acyl-carrier-protein] synthase (n-C16:0), EC 2.3.1.41
   proton + Malonyl-[acyl-carrier protein] + Myristoyl-ACP (n-C14:0ACP) -> 3-Oxohexadecanoyl-[acyl-carrier protein] + acyl carrier protein + Carbon dioxide  (cytoplasm)
   Genes: (Proteus_vulgaris_ATCC_49132__.RAST.CDS.3001 and Proteus_vulgaris_ATCC_49132__.RAST.CDS.3005) or Proteus_vulgaris_ATCC_49132__.RAST.CDS.1929

30. 3-oxoacyl-[acyl-carrier-protein] reductase (n-C16:0), EC 1.1.1.100
   3-Oxohexadecanoyl-[acyl-carrier protein] + proton + Nicotinamide adenine dinucleotide phosphate - reduced <-> R-3-hydroxypalmitoyl-[acyl-carrier protein] + Nicotinamide adenine dinucleotide phosphate  (cytoplasm)
   Genes: Proteus_vulgaris_ATCC_49132__.RAST.CDS.3003 or Proteus_vulgaris_ATCC_49132__.RAST.CDS.637

31. 3-oxoacyl-[acyl-carrier-protein] synthase (n-C18:0), EC 2.3.1.41
   proton + Malonyl-[acyl-carrier protein] + Palmitoyl-ACP (n-C16:0ACP) -> 3-Oxooctadecanoyl-[acyl-carrier protein] + acyl carrier protein + Carbon dioxide  (cytoplasm)
   Genes: Proteus_vulgaris_ATCC_49132__.RAST.CDS.3005 and Proteus_vulgaris_ATCC_49132__.RAST.CDS.3001

32. 3-oxoacyl-[acyl-carrier-protein] reductase (n-C18:0), EC 1.1.1.100
   3-Oxooctadecanoyl-[acyl-carrier protein] + proton + Nicotinamide adenine dinucleotide phosphate - reduced <-> (R)-3-Hydroxyoctadecanoyl-[acyl-carrier protein] + Nicotinamide adenine dinucleotide phosphate  (cytoplasm)
   Genes: Proteus_vulgaris_ATCC_49132__.RAST.CDS.637 or Proteus_vulgaris_ATCC_49132__.RAST.CDS.3003

33. 2-methylpropionyl-ACPmalonyl-[acyl-carrier-protein] C-acyltransferase (decarboxylating), EC 2.3.1.41
   2-methylpropionyl-ACP,isobutyryl-ACP + proton + Malonyl-[acyl-carrier protein] -> 4-methyl-3-oxo-pentanoyl-ACP + acyl carrier protein + Carbon dioxide  (cytoplasm)
   Genes: Proteus_vulgaris_ATCC_49132__.RAST.CDS.3005 and Proteus_vulgaris_ATCC_49132__.RAST.CDS.3001

34. 4-methyl-3-oxo-pentanoyl-ACPNADP+ oxidoreductase, EC 1.1.1.100
   4-methyl-3-oxo-pentanoyl-ACP + proton + Nicotinamide adenine dinucleotide phosphate - reduced <-> 4-methyl-3-hydroxy-pentanoyl-ACP + Nicotinamide adenine dinucleotide phosphate  (cytoplasm)
   Genes: Proteus_vulgaris_ATCC_49132__.RAST.CDS.3003 or Proteus_vulgaris_ATCC_49132__.RAST.CDS.637

35. 3-methylbutanoyl-ACPmalonyl-[acyl-carrier-protein] C-acyltransferase (decarboxylating), EC 2.3.1.41
   3-methylbutanoyl-ACP,isovaleryl-ACP + proton + Malonyl-[acyl-carrier protein] -> 5-methyl-3-oxo-hexanoyl-ACP + acyl carrier protein + Carbon dioxide  (cytoplasm)
   Genes: Proteus_vulgaris_ATCC_49132__.RAST.CDS.3005 and Proteus_vulgaris_ATCC_49132__.RAST.CDS.3001

36. 5-methyl-3-oxo-hexanoyl-ACPNADP+ oxidoreductase, EC 1.1.1.100
   5-methyl-3-oxo-hexanoyl-ACP + proton + Nicotinamide adenine dinucleotide phosphate - reduced <-> 5-methyl-3-hydroxy-hexanoyl-ACP + Nicotinamide adenine dinucleotide phosphate  (cytoplasm)
   Genes: Proteus_vulgaris_ATCC_49132__.RAST.CDS.3003 or Proteus_vulgaris_ATCC_49132__.RAST.CDS.637

37. 5-methyl-3-hydroxy-hexanoyl-ACP hydro-lyase, EC 4.2.1.59
   5-methyl-3-hydroxy-hexanoyl-ACP -> 5-methyl-trans-hex-2-enoyl-ACP + Water  (cytoplasm)

38. 5-methyl-trans-hex-2-enoyl-ACPNAD+ oxidoreductase (A-specific), EC 1.3.1.9
   5-methyl-trans-hex-2-enoyl-ACP + proton + Nicotinamide adenine dinucleotide - reduced -> 5-methyl-hexanoyl-ACP + Nicotinamide adenine dinucleotide  (cytoplasm)
   Genes: Proteus_vulgaris_ATCC_49132__.RAST.CDS.2774

39. 5-methyl-hexanoyl-ACPmalonyl-[acyl-carrier-protein] C-acyltransferase (decarboxylating), EC 2.3.1.41
   5-methyl-hexanoyl-ACP + proton + Malonyl-[acyl-carrier protein] -> 7-methyl-3-oxo-octanoyl-ACP + acyl carrier protein + Carbon dioxide  (cytoplasm)
   Genes: Proteus_vulgaris_ATCC_49132__.RAST.CDS.3001 and Proteus_vulgaris_ATCC_49132__.RAST.CDS.3005

40. 7-methyl-3-oxo-octanoyl-ACPNADP+ oxidoreductase, EC 1.1.1.100
   7-methyl-3-oxo-octanoyl-ACP + proton + Nicotinamide adenine dinucleotide phosphate - reduced <-> 7-methyl-3-hydroxy-octanoyl-ACP + Nicotinamide adenine dinucleotide phosphate  (cytoplasm)
   Genes: Proteus_vulgaris_ATCC_49132__.RAST.CDS.3003 or Proteus_vulgaris_ATCC_49132__.RAST.CDS.637

41. 7-methyl-3-hydroxy-octanoyl-ACP hydro-lyase, EC 4.2.1.59
   7-methyl-3-hydroxy-octanoyl-ACP -> 7-methyl-trans-oct-2-enoyl-ACP + Water  (cytoplasm)

42. 7-methyl-trans-oct-2-enoyl-ACPNAD+ oxidoreductase (A-specific), EC 1.3.1.9
   7-methyl-trans-oct-2-enoyl-ACP + proton + Nicotinamide adenine dinucleotide - reduced -> 7-methyl-octanoyl-ACP + Nicotinamide adenine dinucleotide  (cytoplasm)
   Genes: Proteus_vulgaris_ATCC_49132__.RAST.CDS.2774

43. 7-methyl-octanoyl-ACPmalonyl-[acyl-carrier-protein] C-acyltransferase (decarboxylating), EC 2.3.1.41
   7-methyl-octanoyl-ACP + proton + Malonyl-[acyl-carrier protein] -> 9-methyl-3-oxo-decanoyl-ACP + acyl carrier protein + Carbon dioxide  (cytoplasm)
   Genes: Proteus_vulgaris_ATCC_49132__.RAST.CDS.3001 and Proteus_vulgaris_ATCC_49132__.RAST.CDS.3005

44. 9-methyl-3-oxo-decanoyl-ACPNADP+ oxidoreductase, EC 1.1.1.100
   9-methyl-3-oxo-decanoyl-ACP + proton + Nicotinamide adenine dinucleotide phosphate - reduced <-> 9-methyl-3-hydroxy-decanoyl-ACP + Nicotinamide adenine dinucleotide phosphate  (cytoplasm)
   Genes: Proteus_vulgaris_ATCC_49132__.RAST.CDS.637 or Proteus_vulgaris_ATCC_49132__.RAST.CDS.3003

45. 9-methyl-3-hydroxy-decanoyl-ACP hydro-lyase, EC 4.2.1.59
   9-methyl-3-hydroxy-decanoyl-ACP -> 9-methyl-trans-dec-2-enoyl-ACP + Water  (cytoplasm)

46. 9-methyl-trans-dec-2-enoyl-ACPNAD+ oxidoreductase (A-specific), EC 1.3.1.9
   9-methyl-trans-dec-2-enoyl-ACP + proton + Nicotinamide adenine dinucleotide - reduced -> 9-methyl-decanoyl-ACP + Nicotinamide adenine dinucleotide  (cytoplasm)
   Genes: Proteus_vulgaris_ATCC_49132__.RAST.CDS.2774

47. 9-methyl-decanoyl-ACPmalonyl-[acyl-carrier-protein] C-acyltransferase (decarboxylating), EC 2.3.1.41
   9-methyl-decanoyl-ACP + proton + Malonyl-[acyl-carrier protein] -> 11-methyl-3-oxo-dodecanoyl-ACP + acyl carrier protein + Carbon dioxide  (cytoplasm)
   Genes: Proteus_vulgaris_ATCC_49132__.RAST.CDS.3005 and Proteus_vulgaris_ATCC_49132__.RAST.CDS.3001

48. 11-methyl-3-oxo-dodecanoyl-ACPNADP+ oxidoreductase, EC 1.1.1.100
   11-methyl-3-oxo-dodecanoyl-ACP + proton + Nicotinamide adenine dinucleotide phosphate - reduced <-> 11-methyl-3-hydroxy-dodecanoyl-ACP + Nicotinamide adenine dinucleotide phosphate  (cytoplasm)
   Genes: Proteus_vulgaris_ATCC_49132__.RAST.CDS.3003 or Proteus_vulgaris_ATCC_49132__.RAST.CDS.637

49. 11-methyl-3-hydroxy-dodecanoyl-ACP hydro-lyase, EC 4.2.1.59
   11-methyl-3-hydroxy-dodecanoyl-ACP -> 11-methyl-trans-dodec-2-enoyl-ACP + Water  (cytoplasm)

50. 11-methyl-trans-dodec-2-enoyl-ACPNAD+ oxidoreductase (A-specific), EC 1.3.1.9
   11-methyl-trans-dodec-2-enoyl-ACP + proton + Nicotinamide adenine dinucleotide - reduced -> 11-methyl-dodecanoyl-ACP + Nicotinamide adenine dinucleotide  (cytoplasm)
   Genes: Proteus_vulgaris_ATCC_49132__.RAST.CDS.2774

51. 4-methyl-3-oxo-hexanoyl-ACPmalonyl-[acyl-carrier-protein] C-acyltransferase (decarboxylating), EC 2.3.1.41
   2-methylbutanoyl-ACP,2-methylbutyryl-ACP + proton + Malonyl-[acyl-carrier protein] -> 4-methyl-3-oxo-hexanoyl-ACP + acyl carrier protein + Carbon dioxide  (cytoplasm)
   Genes: Proteus_vulgaris_ATCC_49132__.RAST.CDS.3001 and Proteus_vulgaris_ATCC_49132__.RAST.CDS.3005

52. 4-methyl-3-oxo-hexanoyl-ACPNADP+ oxidoreductase, EC 1.1.1.100
   4-methyl-3-oxo-hexanoyl-ACP + proton + Nicotinamide adenine dinucleotide phosphate - reduced <-> 4-methyl-3-hydroxy-hexanoyl-ACP + Nicotinamide adenine dinucleotide phosphate  (cytoplasm)
   Genes: Proteus_vulgaris_ATCC_49132__.RAST.CDS.637 or Proteus_vulgaris_ATCC_49132__.RAST.CDS.3003

53. 4-methyl-3-hydroxy-hexanoyl-ACP hydro-lyase, EC 4.2.1.59
   4-methyl-3-hydroxy-hexanoyl-ACP -> 4-methyl-trans-hex-2-enoyl-ACP + Water  (cytoplasm)

54. 4-methyl-trans-hex-2-enoyl-ACPNAD+ oxidoreductase (A-specific), EC 1.3.1.9
   4-methyl-trans-hex-2-enoyl-ACP + proton + Nicotinamide adenine dinucleotide - reduced -> 4-methyl-hexanoyl-ACP + Nicotinamide adenine dinucleotide  (cytoplasm)
   Genes: Proteus_vulgaris_ATCC_49132__.RAST.CDS.2774

55. 4-methyl-hexanoyl-ACPmalonyl-[acyl-carrier-protein] C-acyltransferase (decarboxylating), EC 2.3.1.41
   4-methyl-hexanoyl-ACP + proton + Malonyl-[acyl-carrier protein] -> 6-methyl-3-oxo-octanoyl-ACP + acyl carrier protein + Carbon dioxide  (cytoplasm)
   Genes: Proteus_vulgaris_ATCC_49132__.RAST.CDS.3005 and Proteus_vulgaris_ATCC_49132__.RAST.CDS.3001

56. 6-methyl-3-oxo-octanoyl-ACPNADP+ oxidoreductase, EC 1.1.1.100
   6-methyl-3-oxo-octanoyl-ACP + proton + Nicotinamide adenine dinucleotide phosphate - reduced <-> 6-methyl-3-hydroxy-octanoyl-ACP + Nicotinamide adenine dinucleotide phosphate  (cytoplasm)
   Genes: Proteus_vulgaris_ATCC_49132__.RAST.CDS.3003 or Proteus_vulgaris_ATCC_49132__.RAST.CDS.637

57. 6-methyl-3-hydroxy-octanoyl-ACP hydro-lyase, EC 4.2.1.59
   6-methyl-3-hydroxy-octanoyl-ACP -> 6-methyl-trans-oct-2-enoyl-ACP + Water  (cytoplasm)

58. 6-methyl-trans-oct-2-enoyl-ACPNAD+ oxidoreductase (A-specific), EC 1.3.1.9
   6-methyl-trans-oct-2-enoyl-ACP + proton + Nicotinamide adenine dinucleotide - reduced -> 6-methyl-octanoyl-ACP + Nicotinamide adenine dinucleotide  (cytoplasm)
   Genes: Proteus_vulgaris_ATCC_49132__.RAST.CDS.2774

59. 6-methyl-octanoyl-ACPmalonyl-[acyl-carrier-protein] C-acyltransferase (decarboxylating), EC 2.3.1.41
   6-methyl-octanoyl-ACP + proton + Malonyl-[acyl-carrier protein] -> 8-methyl-3-oxo-decanoyl-ACP + acyl carrier protein + Carbon dioxide  (cytoplasm)
   Genes: Proteus_vulgaris_ATCC_49132__.RAST.CDS.3005 and Proteus_vulgaris_ATCC_49132__.RAST.CDS.3001

60. 8-methyl-3-oxo-decanoyl-ACPNADP+ oxidoreductase, EC 1.1.1.100
   8-methyl-3-oxo-decanoyl-ACP + proton + Nicotinamide adenine dinucleotide phosphate - reduced <-> 8-methyl-3-hydroxy-decanoyl-ACP + Nicotinamide adenine dinucleotide phosphate  (cytoplasm)
   Genes: Proteus_vulgaris_ATCC_49132__.RAST.CDS.3003 or Proteus_vulgaris_ATCC_49132__.RAST.CDS.637

Subsystem: Fatty acid synthesis